Organism: Amblyomma triste. Proteins placed by automatic annotation (unreviewed entries).

Sub-pathway: L-glutamate 5-semialdehyde from L-ornithine
Step 1 of 1: ornithine aminotransferase (EC 2.6.1.13). Genes: A0A023GK00
  a 2-oxocarboxylate + L-ornithine = L-glutamate 5-semialdehyde + an L-alpha-amino acid [RHEA:13877]

Sub-pathway: L-proline from L-glutamate 5-semialdehyde
Step 1 of 1: pyrroline-5-carboxylate reductase (EC 1.5.1.2). Genes: A0A023GHC4
  L-proline + NADP(+) = (S)-1-pyrroline-5-carboxylate + NADPH + 2 H(+) [RHEA:14109]
  L-proline + NAD(+) = (S)-1-pyrroline-5-carboxylate + NADH + 2 H(+) [RHEA:14105]

Pathway: L-proline biosynthesis (amino-acid biosynthesis) in Amblyomma triste.
